Organism: Capsicum annuum
Source: MapMan bin assignment (PLAZA 5.0)

Genes assigned to this bin (1):
- CAN.G476.10

MapMan bin: RNA processing > organelle machinery > RNA modification > rRNA methylation > rRNA methyltransferase (CMAL)
Identifier: 16.11.3.2.1
Parent bin: RNA processing > organelle machinery > RNA modification > rRNA methylation
